IMP biosynthesis via de novo pathway in Mesocricetibacter intestinalis

Class: Purine metabolism. Proteins placed by automatic annotation (unreviewed entries).

Sub-pathway: IMP from 5-formamido-1-(5-phospho-D-ribosyl)imidazole-4-carboxamide
Step 1 of 1: IMP cyclohydrolase (EC 3.5.4.10); phosphoribosylaminoimidazolecarboxamide formyltransferase (EC 2.1.2.3). Genes: purH (EDC45_0496, A0A4R6VCY6)
  IMP + H2O = 5-formamido-1-(5-phospho-D-ribosyl)imidazole-4-carboxamide [RHEA:18445]
  (6R)-10-formyltetrahydrofolate + 5-amino-1-(5-phospho-beta-D-ribosyl)imidazole-4-carboxamide = 5-formamido-1-(5-phospho-D-ribosyl)imidazole-4-carboxamide + (6S)-5,6,7,8-tetrahydrofolate [RHEA:22192]

Sub-pathway: N(1)-(5-phospho-D-ribosyl)glycinamide from 5-phospho-alpha-D-ribose 1-diphosphate
Step 2 of 2: phosphoribosylamine--glycine ligase (EC 6.3.4.13). Genes: purD (EDC45_0498, A0A4R6VD79)
  5-phospho-beta-D-ribosylamine + glycine + ATP = N(1)-(5-phospho-beta-D-ribosyl)glycinamide + ADP + phosphate + H(+) [RHEA:17453]

Sub-pathway: N(2)-formyl-N(1)-(5-phospho-D-ribosyl)glycinamide from N(1)-(5-phospho-D-ribosyl)glycinamide (10-formyl THF route)
Step 1 of 1: phosphoribosylglycinamide formyltransferase 1 (EC 2.1.2.2). Genes: purN (EDC45_1023, A0A4R6VC10)
  N(1)-(5-phospho-beta-D-ribosyl)glycinamide + (6R)-10-formyltetrahydrofolate = N(2)-formyl-N(1)-(5-phospho-beta-D-ribosyl)glycinamide + (6S)-5,6,7,8-tetrahydrofolate + H(+) [RHEA:15053]

Sub-pathway: N(2)-formyl-N(1)-(5-phospho-D-ribosyl)glycinamide from N(1)-(5-phospho-D-ribosyl)glycinamide (formate route)
Step 1 of 1: phosphoribosylglycinamide formyltransferase 2 (EC 6.3.1.21). Genes: purT (EDC45_1115, A0A4R6VC96)
  N(1)-(5-phospho-beta-D-ribosyl)glycinamide + formate + ATP = N(2)-formyl-N(1)-(5-phospho-beta-D-ribosyl)glycinamide + ADP + phosphate + H(+) [RHEA:24829]

Sub-pathway: 5-amino-1-(5-phospho-D-ribosyl)imidazole from N(2)-formyl-N(1)-(5-phospho-D-ribosyl)glycinamide
Step 1 of 2: phosphoribosylformylglycinamidine synthase (EC 6.3.5.3). Genes: purL (EDC45_1766, A0A4R6V6P9)
  N(2)-formyl-N(1)-(5-phospho-beta-D-ribosyl)glycinamide + L-glutamine + ATP + H2O = 2-formamido-N(1)-(5-O-phospho-beta-D-ribosyl)acetamidine + L-glutamate + ADP + phosphate + H(+) [RHEA:17129]
Step 2 of 2: phosphoribosylformylglycinamidine cyclo-ligase (EC 6.3.3.1). Genes: purM (EDC45_1024, A0A4V3D9N3)
  2-formamido-N(1)-(5-O-phospho-beta-D-ribosyl)acetamidine + ATP = 5-amino-1-(5-phospho-beta-D-ribosyl)imidazole + ADP + phosphate + H(+) [RHEA:23032]

Sub-pathway: 5-amino-1-(5-phospho-D-ribosyl)imidazole-4-carboxylate from 5-amino-1-(5-phospho-D-ribosyl)imidazole (N5-CAIR route)
Step 1 of 2: 5-(carboxyamino)imidazole ribonucleotide synthase (EC 6.3.4.18). Genes: purK (EDC45_0840, A0A4R6VEU4)
  5-amino-1-(5-phospho-beta-D-ribosyl)imidazole + hydrogencarbonate + ATP = 5-carboxyamino-1-(5-phospho-D-ribosyl)imidazole + ADP + phosphate + 2 H(+) [RHEA:19317]
Step 2 of 2: 5-(carboxyamino)imidazole ribonucleotide mutase (EC 5.4.99.18). Genes: purE (EDC45_0839, A0A4R6VAR3)
  5-carboxyamino-1-(5-phospho-D-ribosyl)imidazole + H(+) = 5-amino-1-(5-phospho-D-ribosyl)imidazole-4-carboxylate [RHEA:13193]

Sub-pathway: 5-amino-1-(5-phospho-D-ribosyl)imidazole-4-carboxamide from 5-amino-1-(5-phospho-D-ribosyl)imidazole-4-carboxylate
Step 1 of 2: phosphoribosylaminoimidazolesuccinocarboxamide synthase (EC 6.3.2.6). Genes: purC (EDC45_1640, A0A4R6V6V0)
  5-amino-1-(5-phospho-D-ribosyl)imidazole-4-carboxylate + L-aspartate + ATP = (2S)-2-[5-amino-1-(5-phospho-beta-D-ribosyl)imidazole-4-carboxamido]succinate + ADP + phosphate + 2 H(+) [RHEA:22628]
Step 2 of 2: adenylosuccinate lyase (EC 4.3.2.2). Genes: EDC45_2033 (A0A4R6VAJ8)
  N(6)-(1,2-dicarboxyethyl)-AMP = fumarate + AMP [RHEA:16853]
  (2S)-2-[5-amino-1-(5-phospho-beta-D-ribosyl)imidazole-4-carboxamido]succinate = 5-amino-1-(5-phospho-beta-D-ribosyl)imidazole-4-carboxamide + fumarate [RHEA:23920]

Sub-pathway: formate from 10-formyl-5,6,7,8-tetrahydrofolate
Step 1 of 1: formyltetrahydrofolate deformylase (EC 3.5.1.10). Genes: purU (EDC45_1396, A0A4V3D9N6)
  (6R)-10-formyltetrahydrofolate + H2O = (6S)-5,6,7,8-tetrahydrofolate + formate + H(+) [RHEA:19833]
